Carbohydrate-active enzymes of one genome, by CAZy family (locus or protein name [GenBank protein]).
Glycoside Hydrolases (GH) in 16 proteins; GlycosylTransferases (GT) in 19 proteins; Carbohydrate Esterases (CE) in 2 proteins; Carbohydrate-Binding Modules (CBM) in 4 proteins

GH3
  IHE35_02250 (NagZ) [UNT59677.1]
GH19
  IHE35_13950 [UNT60671.1]
GH23
  IHE35_10295 [UNT58507.1]
  IHE35_07685 [UNT58031.1]
  IHE35_10280 [UNT58504.1]
  IHE35_12370 [UNT60659.1]
  IHE35_06630 [UNT60469.1]
GH23+CBM50+CBM50+CBM50+CBM50+CBM50+CBM50+CBM50+CBM50
  IHE35_04435 [UNT60079.1]
GH24
  IHE35_06665 [UNT60620.1]
GH25
  IHE35_13745 [UNT59117.1]
GH103
  IHE35_09635 (MltB) [UNT58389.1]
  IHE35_14500 [UNT60675.1]
GH153
  IHE35_04015 (PgaB) [UNT60003.1]
GHnc
  IHE35_09775 (MltG) [UNT58413.1]
  IHE35_09640 [UNT60636.1]
GT2
  IHE35_02595 [UNT59744.1]
  IHE35_11965 [UNT58797.1]
  IHE35_06930 [UNT60523.1]
  IHE35_04005 (PgaC) [UNT60001.1]
GT4
  IHE35_14210 [UNT59197.1]
  IHE35_14190 [UNT59193.1]
  IHE35_14215 [UNT59198.1]
GT19
  IHE35_07600 (LpxB) [UNT58016.1]
GT20
  IHE35_06920 [UNT60521.1]
GT25
  IHE35_02560 [UNT59737.1]
  IHE35_02555 [UNT60578.1]
GT28
  IHE35_00585 (MurG) [UNT59373.1]
GT30
  IHE35_00700 [UNT59396.1]
GT51
  IHE35_03840 (MtgA) [UNT59973.1]
  IHE35_09260 (MrcB) [UNT58319.1]
  IHE35_13215 (PonA) [UNT59019.1]
GT119
  IHE35_07905 (RodA) [UNT58069.1]
  IHE35_13520 (FtsW) [UNT59072.1]
GT121
  IHE35_13130 [UNT59003.1]
CE4+GHnc
  IHE35_04000 (PgaB) [UNT60000.1]
CE11
  IHE35_00615 [UNT59379.1]
CBM50
  IHE35_03150 (LysM) [UNT59845.1]
  IHE35_05015 [UNT60173.1]
  IHE35_13820 [UNT59127.1]

Name of this entry: Acinetobacter sp. ASP199.